A KEGG organism pathway
Organism: Moniliophthora perniciosa (Eukaryotes > Fungi > Basidiomycetes > Agaricomycetes)
Genes are placed on KEGG's reference pathway by orthology. The organism may not use every step.

[Reactions]
- N-Trimethyl-2-aminoethylphosphonate => CMP-N-trimethyl-2-aminoethylphosphonate. CTP + N-Trimethyl-2-aminoethylphosphonate <=> Diphosphate + CMP-N-trimethyl-2-aminoethylphosphonate (R02590, EC 2.7.7.15). Catalysed by choline-phosphate cytidylyltransferase: MPER_05607.
- 2-Aminoethylphosphonate => (2-Amino-1-hydroxyethyl)phosphonate. 2-Aminoethylphosphonate + 2-Oxoglutarate + Oxygen <=> (2-Amino-1-hydroxyethyl)phosphonate + Succinate + CO2 (R10724, EC 1.14.11.46). Catalysed by 2-aminoethylphosphonate dioxygenase: MPER_09847, MPER_04257, MPER_08557.

The pathway described above: Phosphonate and phosphinate metabolism - Moniliophthora perniciosa
KEGG pathway mpr00440
Class: Metabolism > Metabolism of other amino acids
